AGORA2 Collinsella tanakaei YIT 12063: CoA synthesis
Organism: Collinsella tanakaei YIT 12063
10 reactions and 10 genes.

1. 2 dehydropantoate formaldehyde lyase 3 methyl 2 oxobutanoate forming (2DHPL)
   2-Dehydropantoate <=> 3-methyl-2-oxobutanoate + formaldehyde  (cytosol)
   Genes: g.27481.CDS.1771

2. acyl-carrier protein synthase (ACPS1), EC 2.7.8.7
   apoprotein + CoA => acyl carrier protein + H+ + adenosine 3,5-bismonophosphate(4-)  (cytosol)
   Genes: g.27481.CDS.959 or g.27481.CDS.495

3. 2-dehydropantoate 2-reductase (DPR), EC 1.1.1.169
   2-Dehydropantoate + H+ + NADPH => NADP+ + (R)-Pantoate  (cytosol)
   Genes: 742742.3.1328.peg

4. Pantothenate Kinase (PNTK), EC 2.7.1.33
   ATP + (R)-Pantothenate => D-4-Phosphopantothenate + ADP + H+  (cytosol)
   Genes: 742742.3.1012_9.peg or 742742.3.2101_9.peg

5. Phosphopantothenate-Cysteine Ligase (PPNCL3), EC 6.3.2.-, 6.3.2.5
   D-4-Phosphopantothenate + ATP + L-cysteine => N-((R)-4-Phosphopantothenoyl)-L-cysteine + AMP + H+ + Diphosphate  (cytosol)
   Genes: 742742.3.peg.237

6. Phosphopantothenoylcysteine Decarboxylase (PPCDC), EC 4.1.1.36
   N-((R)-4-Phosphopantothenoyl)-L-cysteine + H+ => CO2 + Pantetheine 4-phosphate  (cytosol)
   Genes: 742742.3.237.peg

7. Phosphopantetheine Adenylyltransferase (Ec 2.7.7.3) (PTPAT)
   ATP + H+ + Pantetheine 4-phosphate => Dephospho-CoA + Diphosphate  (cytosol)
   Genes: 742742.3.491_15.peg

8. Dephospho Coenzyme A Kinase (DPCOAK), EC 2.7.1.24
   ATP + Dephospho-CoA => ADP + CoA + H+  (cytosol)
   Genes: 742742.3.1545_12.peg

9. ATP:Pantothenate 4-Phosphotransferase (r0578), EC 2.7.1.33
   ATP + pantetheine <=> ADP + H+ + Pantetheine 4-phosphate  (cytosol)
   Genes: 742742.3.1012_9.peg or 742742.3.2101_9.peg

10. (R)-4-Phosphopantothenate:L-Cysteine Ligase Ec:6.3.2.5 (r0671)
   D-4-Phosphopantothenate + CTP + L-cysteine => N-((R)-4-Phosphopantothenoyl)-L-cysteine + CMP + H+ + Diphosphate  (cytosol)
   Genes: 742742.3.237.peg